Carbohydrate-active enzymes of one genome, by CAZy family (locus or protein name [GenBank protein]).
Glycoside Hydrolases (GH) in 47 proteins; GlycosylTransferases (GT) in 42 proteins; Polysaccharide Lyases (PL) in 7 proteins; Carbohydrate Esterases (CE) in 4 proteins; Carbohydrate-Binding Modules (CBM) in 10 proteins

GH1
  FORC066_1527 [UXD28740.1]
  FORC066_0951 [UXD28166.1]
  FORC066_1380 [UXD28595.1]
  FORC066_1309 [UXD28524.1]
  FORC066_2363 [UXD29575.1]
  FORC066_1288 [UXD28503.1]
  FORC066_0068 [UXD27291.1]
GH2
  FORC066_2803 [UXD30012.1]
GH3
  FORC066_0534 [UXD27754.1]
  FORC066_1816 [UXD29029.1]
GH4
  FORC066_0259 [UXD27481.1]
  FORC066_3511 [UXD30718.1]
GH5+CBM35
  FORC066_0067 [UXD27290.1]
GH8
  FORC066_0103 [UXD27325.1]
GH13
  FORC066_2700 [UXD29910.1]
  FORC066_0015 [UXD27238.1]
  FORC066_0441 [UXD27662.1]
GH20
  FORC066_3215 [UXD30422.1]
GH23
  FORC066_3886 [UXD31091.1]
  FORC066_3297 [UXD30504.1]
  FORC066_2479 [UXD29690.1]
  FORC066_0677 [UXD27893.1]
  FORC066_1068 [UXD28283.1]
GH23+CBM50+CBM50
  FORC066_0897 [UXD28113.1]
GH24
  FORC066_1967 [UXD29180.1]
  FORC066_1856 [UXD29069.1]
  FORC066_2032 [UXD29244.1]
  FORC066_3320 [UXD30527.1]
GH28
  FORC066_4356 [UXD31557.1]
GH31
  FORC066_0763 [UXD27979.1]
GH32
  FORC066_1845 [UXD29058.1]
  FORC066_3925 [UXD31130.1]
GH73
  FORC066_2763 [UXD29972.1]
GH77
  FORC066_0219 [UXD27441.1]
GH102
  FORC066_0817 [UXD28033.1]
GH103
  FORC066_1294 [UXD28509.1]
  FORC066_2119 [UXD29331.1]
GH104
  FORC066_2000 [UXD29212.1]
GH171
  FORC066_0536 [UXD27756.1]
GH186
  FORC066_1768 [UXD28981.1]
GHnc
  FORC066_1805 [UXD29018.1]
GT2
  FORC066_2456 [UXD29667.1]
  FORC066_4459 [UXD31660.1]
  FORC066_3394 [UXD30601.1]
  FORC066_3393 [UXD30600.1]
  FORC066_0140 [UXD27362.1]
  FORC066_0882 [UXD28098.1]
  FORC066_1769 [UXD28982.1]
  FORC066_0277 [UXD27498.1]
  FORC066_0126 [UXD27348.1]
  FORC066_0101 [UXD27323.1]
  FORC066_2585 [UXD29795.1]
GT4
  FORC066_3388 [UXD30595.1]
  FORC066_3392 [UXD30599.1]
  FORC066_3391 [UXD30598.1]
  FORC066_3934 [UXD31139.1]
GT5
  FORC066_0208 [UXD27430.1]
GT9
  FORC066_4456 [UXD31657.1]
  FORC066_0276 [UXD27497.1]
  FORC066_3947 [UXD31152.1]
  FORC066_4457 [UXD31658.1]
GT19
  FORC066_0851 [UXD28067.1]
GT26
  FORC066_4339 [UXD31541.1]
GT28
  FORC066_3805 [UXD31010.1]
GT30
  FORC066_4458 [UXD31659.1]
GT35
  FORC066_0218 [UXD27440.1]
  FORC066_0209 [UXD27431.1]
GT41
  FORC066_3540 [UXD30747.1]
GT51
  FORC066_0238 [UXD27460.1]
  FORC066_1107 [UXD28322.1]
  FORC066_3744 [UXD30951.1]
  FORC066_0488 [UXD27709.1]
GT56
  FORC066_4341 [UXD31543.1]
GT60
  FORC066_2905 (fragment) [UXD30113.1]
GT83
  FORC066_2453 [UXD29664.1]
GT84+GH189+GH94
  FORC066_3509 [UXD30716.1]
GT119
  FORC066_3806 [UXD31011.1]
  FORC066_3248 [UXD30455.1]
GT120
  FORC066_4340 [UXD31542.1]
GT121
  FORC066_3946 [UXD31151.1]
  FORC066_1842 [UXD29055.1]
GTnc
  FORC066_0139 [UXD27361.1]
  FORC066_3931 [UXD31136.1]
PL2
  FORC066_2496 [UXD29707.1]
  FORC066_0107 [UXD27329.1]
PL17
  FORC066_4037 [UXD31240.1]
PL22
  FORC066_2507 [UXD29718.1]
PL38
  FORC066_4031 [UXD31234.1]
  FORC066_4036 [UXD31239.1]
  FORC066_3074 [UXD30281.1]
CE4+GH153
  FORC066_2586 [UXD29796.1]
CE8
  FORC066_3928 [UXD31133.1]
CE9
  FORC066_3221 [UXD30428.1]
CE11
  FORC066_3799 [UXD31005.1]
CBM32
  FORC066_0108 [UXD27330.1]
CBM34+GH13
  FORC066_3488 [UXD30695.1]
CBM48+GH13
  FORC066_0206 [UXD27428.1]
  FORC066_0205 [UXD27427.1]
CBM50
  FORC066_3695 [UXD30902.1]
  FORC066_2555 [UXD29765.1]
  FORC066_2099 [UXD29311.1]
CBM50+CBM50
  FORC066_4123 [UXD31326.1]

This is Yersinia enterocolitica FORC066.